# Mismatch repair - Agrobacterium leguminum
KEGG pathway aleg03430
Organism: Agrobacterium leguminum (Prokaryotes > Bacteria > Alphaproteobacteria > Agrobacterium)
Projected from a reference pathway through KEGG orthologs, so not all of it need apply to this organism.
Class: Genetic Information Processing > Replication and repair

DNA mismatch repair (MMR) is a highly conserved biological pathway that plays a key role in maintaining genomic stability. MMR corrects DNA mismatches generated during DNA replication, thereby preventing mutations from becoming permanent in dividing cells. MMR also suppresses homologous recombination and was recently shown to play a role in DNA damage signaling. Defects in MMR are associated with genome-wide instability, predisposition to certain types of cancer including HNPCC, resistance to certain chemotherapeutic agents, and abnormalities in meiosis and sterility in mammalian systems. The Escherichia coli MMR pathway has been extensively studied and is well characterized. In E. coli, the mismatch-activated MutS-MutL-ATP complex licenses MutH to incise the nearest unmethylated GATC sequence. UvrD and an exonuclease generate a gap. This gap is filled by pol III and DNA ligase. The GATC sites are then methylated by Dam. Several human MMR proteins have been identified based on their homology to E. coli MMR proteins. These include human homologs of MutS and MutL. Although E. coli MutS and MutL proteins are homodimers, human MutS and MutL homologs are heterodimers. The role of hemimethylated dGATC sites as a signal for strand discrimination is not conserved from E. coli to human. Human MMR is presumed to be nick-directed in vivo, and is thought to discriminate daughter and template strands using a strand-specific nick.

Genes:
* mutS (CFBP4996_00105): DNA mismatch repair protein MutS [K03555]
* mutL (CFBP4996_01825): DNA mismatch repair endonuclease MutL [K03572]
* CFBP4996_02050: exodeoxyribonuclease VII small subunit [K03602; EC 3.1.11.6]
* CFBP4996_03945: DNA polymerase III subunit chi [K02339; EC 2.7.7.7]
* dnaE (CFBP4996_04810): DNA polymerase III subunit alpha [K02337; EC 2.7.7.7]
* CFBP4996_05855: DNA polymerase III subunit delta' [K02341; EC 2.7.7.7]
* CFBP4996_05940: single-stranded DNA-binding protein [K03111]
* recJ (CFBP4996_06260): single-stranded-DNA-specific exonuclease RecJ [K07462; EC 3.1.-.-]
* CFBP4996_08530: ATP-dependent helicase [K03657; EC 5.6.2.4]
* CFBP4996_08645: UvrD-helicase domain-containing protein [K03657; EC 5.6.2.4]
* CFBP4996_08725: 3'-5' exonuclease [K02342; EC 2.7.7.7]
* ligA (CFBP4996_08750): NAD-dependent DNA ligase LigA [K01972; EC 6.5.1.2]
* holA (CFBP4996_12570): DNA polymerase III subunit delta [K02340; EC 2.7.7.7]
* dnaQ (CFBP4996_13015): DNA polymerase III subunit epsilon [K02342; EC 2.7.7.7]
* CFBP4996_13450: DNA polymerase III subunit gamma/tau [K02343; EC 2.7.7.7]
* xseA (CFBP4996_14265): exodeoxyribonuclease VII large subunit [K03601; EC 3.1.11.6]
* dnaN (CFBP4996_14425): DNA polymerase III subunit beta [K02338; EC 2.7.7.7]
* CFBP4996_14630: 3'-5' exonuclease [K02342; EC 2.7.7.7]
* ssb (CFBP4996_18285): single-stranded DNA-binding protein [K03111]
* dnaN (CFBP4996_18305): DNA polymerase III subunit beta [K02338; EC 2.7.7.7]
* CFBP4996_24345: ATP-dependent helicase [K03657; EC 5.6.2.4]
